MapMan bin: Solute transport > carrier-mediated transport > MFS superfamily > small solute transporter (BT1)
Species: Ananas comosus
Database: MapMan bin assignment (PLAZA 5.0)
Identifier: 24.2.2.5
Parent bin: Solute transport > carrier-mediated transport > MFS superfamily

Genes assigned to this bin (9):
Aco029793, Aco020089, Aco008222, LOC109707478, Aco008802, Aco008223, Aco012081, Aco019696, LOC109725928
